(R)-mevalonate degradation in Ulvibacter litoralis

Class: Metabolic intermediate metabolism. Proteins placed by automatic annotation (unreviewed entries).

Sub-pathway: (S)-3-hydroxy-3-methylglutaryl-CoA from (R)-mevalonate
Step 1 of 1: hydroxymethylglutaryl-CoA reductase (EC 1.1.1.88). Genes: SAMN05421855_101336 (A0A1G7CGJ3)
  (R)-mevalonate + 2 NAD(+) + CoA = (3S)-3-hydroxy-3-methylglutaryl-CoA + 2 NADH + 2 H(+) [RHEA:14833]
